Gluconeogenesis in Actinokineospora alba

Class: Carbohydrate biosynthesis. Proteins placed by automatic annotation (unreviewed entries).

Member: phosphoenolpyruvate carboxykinase (GTP) (EC 4.1.1.32). Genes: pckG (SAMN05192558_106378, A0A1H0Q2X6)
  oxaloacetate + GTP = phosphoenolpyruvate + GDP + CO2 [RHEA:10388]
Member: fructose-bisphosphatase (EC 3.1.3.11). Genes: SAMN05192558_108102 (A0A1H0RTM4)
  beta-D-fructose 1,6-bisphosphate + H2O = beta-D-fructose 6-phosphate + phosphate [RHEA:11064]
Member: triose-phosphate isomerase (EC 5.3.1.1). Genes: tpiA (SAMN05192558_11591, A0A1H0VTL2)
  D-glyceraldehyde 3-phosphate = dihydroxyacetone phosphate [RHEA:18585]
